Ubiquinone biosynthesis in Candidatus Neptunochlamydia REUL1

Genome GCF_963457595.1 (Chlamydiota); 2 of 9 orthologous groups present.

- UbiH, 2-polyprenyl-6-methoxyphenol hydroxylase (COG0654; EC 1.14.13.240): R2I63_RS00970 (WP_316357861.1, 532 aa)
- UbiG, 2-polyprenyl-6-hydroxyphenol methylase (COG2227; EC 2.1.1.222): R2I63_RS05980 (WP_316355793.1, 223 aa), R2I63_RS05990 (WP_316355798.1, 228 aa)
Not found in this genome: UbiC (COG3161), UbiA (COG0382), UbiD (COG0043), UbiX (COG0163), AarF (COG0661), COQ7 (COG2941), COQ4 (COG5031)
